# Pantothenate and CoA biosynthesis - Lachnoclostridium phytofermentans
KEGG pathway cpy00770
Organism: Lachnoclostridium phytofermentans (Prokaryotes > Bacteria > Clostridia > Lachnoclostridium)
Derived from the reference map by orthology, which does not show that the pathway is active here.
Class: Metabolism > Metabolism of cofactors and vitamins

## Coenzyme A biosynthesis, pantothenate => CoA (module M00120, partly present)
1. Pantothenate => D-4'-Phosphopantothenate. ATP + Pantothenate <=> ADP + D-4'-Phosphopantothenate (R03018, EC 2.7.1.33). Catalysed by type III pantothenate kinase: Cphy_0424.
2. D-4'-Phosphopantothenate => (R)-4'-Phosphopantothenoyl-L-cysteine. Reaction R04230 or R04231. No gene is listed for this step.
3. (R)-4'-Phosphopantothenoyl-L-cysteine => Pantetheine 4'-phosphate. Reaction R03269. No gene is listed for this step.
4. Pantetheine 4'-phosphate <=> Dephospho-CoA. ATP + Pantetheine 4'-phosphate <=> Diphosphate + Dephospho-CoA (R03035, EC 2.7.7.3). Catalysed by pantetheine-phosphate adenylyltransferase: Cphy_1322.
5. Dephospho-CoA => CoA. ATP + Dephospho-CoA <=> ADP + CoA (R00130, EC 2.7.1.24). Catalysed by dephospho-CoA kinase: Cphy_2802.

## Further reactions
* L-Valine <=> 3-Methyl-2-oxobutanoic acid. L-Valine + 2-Oxoglutarate <=> 3-Methyl-2-oxobutanoic acid + L-Glutamate (R01214, EC 2.6.1.42). Catalysed by branched-chain amino acid aminotransferase: Cphy_0537.
* 3-Aminopropanal => beta-Alanine. 3-Aminopropanal + NAD+ + H2O <=> beta-Alanine + NADH + H+ (R00904, EC 1.2.1.3). Catalysed by aldehyde dehydrogenase (NAD+): Cphy_0958, Cphy_3041.
* Pantetheine 4'-phosphate <=> Dephospho-CoA. Dephospho-CoA + H2O <=> Pantetheine 4'-phosphate + AMP (R03036, EC 3.6.1.9). Catalysed by nucleoside triphosphate diphosphatase: Cphy_0132.
* CoA + Apo-[acyl-carrier protein] => Acyl-carrier protein + Adenosine 3',5'-bisphosphate. CoA + Apo-[acyl-carrier protein] <=> Adenosine 3',5'-bisphosphate + Acyl-carrier protein (R01625, EC 2.7.8.7). Catalysed by holo-[acyl-carrier protein] synthase: Cphy_0903.
* Pyruvate => (S)-2-Acetolactate. (S)-2-Acetolactate + CO2 <=> 2 Pyruvate (R00226, EC 2.2.1.6). Catalysed by acetolactate synthase I/II/III large subunit: Cphy_3347; acetolactate synthase I/III small subunit: Cphy_3021.
* (S)-2-Acetolactate => (R)-2,3-Dihydroxy-3-methylbutanoate. (R)-2,3-Dihydroxy-3-methylbutanoate + NADP+ <=> (S)-2-Acetolactate + NADPH + H+ (R04439, EC 1.1.1.86). Catalysed by ketol-acid reductoisomerase: Cphy_3020.
* (R)-2,3-Dihydroxy-3-methylbutanoate => 3-Methyl-2-oxobutanoic acid. (R)-2,3-Dihydroxy-3-methylbutanoate <=> 3-Methyl-2-oxobutanoic acid + H2O (R04441, EC 4.2.1.9). Catalysed by dihydroxy-acid dehydratase: Cphy_3348, Cphy_3830.
* 5,6-Dihydrouracil => 3-Ureidopropionate. 5,6-Dihydrouracil + H2O <=> 3-Ureidopropionate (R02269, EC 3.5.2.2). Catalysed by dihydropyrimidinase: Cphy_1496.
* Pantetheine => Pantetheine 4'-phosphate. ATP + Pantetheine <=> ADP + Pantetheine 4'-phosphate (R02971, EC 2.7.1.33). Catalysed by type III pantothenate kinase: Cphy_0424.
* N-((R)-Pantothenoyl)-L-cysteine => (R)-4'-Phosphopantothenoyl-L-cysteine. ATP + N-((R)-Pantothenoyl)-L-cysteine <=> ADP + (R)-4'-Phosphopantothenoyl-L-cysteine (R04391, EC 2.7.1.33). Catalysed by type III pantothenate kinase: Cphy_0424.

## Modules complete in this genome
* Valine/isoleucine biosynthesis, pyruvate => valine / 2-oxobutanoate => isoleucine (M00019)
